AGORA2 Cutibacterium acnes PA 12 1 L1: Fructose and mannose metabolism
Organism: Cutibacterium acnes PA 12 1 L1
7 reactions and 9 genes.

1. D-Fructose 1-Phosphate D-Glyceraldehyde-3-Phosphate-Lyase, EC 4.1.2.13
   D-Fructose 1-phosphate <=> Dihydroxyacetone phosphate + D-Glyceraldehyde  (cytosol)
   Genes: Cutibacterium_acnes_PA_12_1_L1__.RAST.CDS.2068
   Rhea 30854; KEGG R02568; MetaNetX MNXR99460

2. L-fucose isomerase, EC 5.3.1.25
   L-fucose <=> L-fuculose  (cytosol)
   Genes: Cutibacterium_acnes_PA_12_1_L1__.RAST.CDS.647 or Cutibacterium_acnes_PA_12_1_L1__.RAST.CDS.646
   MetaNetX MNXR2192

3. Hexokinase (D-Mannose:ATP), EC 2.7.1.1, 2.7.1.7
   ATP + D-Mannose => ADP + H+ + D-Mannose 6-phosphate  (cytosol)
   Rhea 11031; KEGG R01326; MetaNetX MNXR95795

4. Mannose-6-Phosphate Isomerase, EC 5.3.1.8
   D-Mannose 6-phosphate <=> D-Fructose 6-phosphate  (cytosol)
   Genes: Cutibacterium_acnes_PA_12_1_L1__.RAST.CDS.2121 or Cutibacterium_acnes_PA_12_1_L1__.RAST.CDS.471 or Cutibacterium_acnes_PA_12_1_L1__.RAST.CDS.10
   KEGG R01819; MetaNetX MNXR101382

5. mannose-1-phosphate guanylyltransferase, EC 2.7.7.13
   GTP + H+ + D-Mannose 1-phosphate => GDP-alpha-D-mannose(2-) + Diphosphate  (cytosol)
   Genes: Cutibacterium_acnes_PA_12_1_L1__.RAST.CDS.1741
   Rhea 15232; KEGG R00885; MetaNetX MNXR101375

6. D-Sorbitol Dehydrogenase (D-Fructose Producing), EC 1.1.1.14, 1.1.1.15
   NAD+ + D-glucitol => D-Fructose + H+ + NADH  (cytosol)
   Genes: Cutibacterium_acnes_PA_12_1_L1__.RAST.CDS.957
   KEGG R00875; MetaNetX MNXR104283

7. Hexokinase (D-Fructose:ATP), EC 2.7.1.1, 2.7.1.4
   ATP + D-Fructose => ADP + D-Fructose 6-phosphate + H+  (cytosol)
   Genes: Cutibacterium_acnes_PA_12_1_L1__.RAST.CDS.2327
   KEGG R00867; MetaNetX MNXR100614